MapMan bin: Protein homeostasis > ubiquitin-proteasome system > ubiquitin-fold protein conjugation > ubiquitin conjugation (ubiquitylation) > ubiquitin-ligase E3 activities > RING-domain E3 ligase activities > E3 ubiquitin ligase (LOG2/LUL)
Species: Solanum lycopersicum
Database: MapMan bin assignment (PLAZA 5.0)
Identifier: 19.2.2.1.4.3.10
Parent bin: Protein homeostasis > ubiquitin-proteasome system > ubiquitin-fold protein conjugation > ubiquitin conjugation (ubiquitylation) > ubiquitin-ligase E3 activities > RING-domain E3 ligase activities

Genes assigned to this bin (6):
LOC101247573, LOC101268819, Solyc01g080080.3, Solyc01g098750.3, Solyc04g054680.3, Solyc09g007700.3
